phaeogem Pelvetia canaliculata: 1D-myo-inositol hexakisphosphate biosynthesis II (mammalian)
Organism: Pelvetia canaliculata
5 reactions and 15 genes.

- D-myo-inositol (1,4,5)-trisphosphate + ATP → H+ + D-myo-inositol (1,3,4,5)-tetrakisphosphate + ADP in the cytosol. inositol-1,4,5-trisphosphate 3-kinase, encoded by (P_canaliculata_contig87_22537_1 and P_canaliculata_contig219_10769_1 and P_canaliculata_contig4958_17611_1) or (P_canaliculata_contig87_22537_1 and P_canaliculata_contig219_10769_1).
- D-myo-inositol (1,3,4,5)-tetrakisphosphate + H2O → D-myo-inositol (1,3,4)-trisphosphate + phosphate in the cytosol. inositol-1,3,4,5-tetrakisphosphate 5-phosphatase, encoded by (P_canaliculata_contig42410_16297_1) or (P_canaliculata_contig6636_20051_1) or (P_canaliculata_contig6950_20412_1) or (P_canaliculata_contig1268_3488_1) or (P_canaliculata_contig11384_1772_1) or (P_canaliculata_contig14244_5454_1).
- D-myo-inositol (1,3,4)-trisphosphate + ATP → H+ + D-myo-inositol (1,3,4,6)-tetrakisphosphate + ADP in the cytosol. ATP:1D-myo-inositol-1,3,4-trisphosphate 6-phosphotransferase, encoded by (P_canaliculata_contig1268_3488_1) or (P_canaliculata_contig9979_24096_1) or (P_canaliculata_contig15632_7013_1) or (P_canaliculata_contig5278_18138_1).
- D-myo-inositol (1,3,4,6)-tetrakisphosphate + ATP → H+ + D-myo-inositol 1,3,4,5,6-pentakisphosphate + ADP in the cytosol. ATP:1D-myo-inositol-1,3,4,6-tetrakisphosphate 5-phosphotransferase, encoded by (P_canaliculata_contig87_22537_1 and P_canaliculata_contig219_10769_1) or (P_canaliculata_contig87_22537_1 and P_canaliculata_contig219_10769_1 and P_canaliculata_contig4958_17611_1).
- ATP + D-myo-inositol 1,3,4,5,6-pentakisphosphate → ADP + phytate + H+ in the cytosol. ATP:1D-myo-inositol 1,3,4,5,6-pentakisphosphate 2-phosphotransferase, encoded by (P_canaliculata_contig9519_23537_1) or (P_canaliculata_contig620_19518_1) or (P_canaliculata_contig2998_13459_1).